Photosynthesis > photophosphorylation > photosystem II > LHC-II complex > component LHCb5
Cenchrus purpureus, MapMan bin assignment (PLAZA 5.0)

Identifier: 1.1.1.1.3
Parent bin: Photosynthesis > photophosphorylation > photosystem II > LHC-II complex

Genes assigned to this bin (3):
- GWHGAORA011524
- GWHGAORA042526
- GWHGAORA042535
